Organism: Homo sapiens

Components:
- ACKR2 (Atypical chemokine receptor 2, UniProt O00590)
- WFS1 (Wolframin, UniProt O76024)
- PRELP (Prolargin, UniProt P51888)
- TTC39A (Tetratricopeptide repeat protein 39A, UniProt Q5SRH9)

hu.MAP: huMAP3_09081.1
Evidence: machine learning method evidence used in automatic assertion (ECO:0008004)

Complex: Predicted complex ACKR2-PRELP-TTC39A-WFS1
Complex Portal accession: CPX-14732